EMBL GEMs Sphingomonas phyllosphaerae FA2: genome-scale metabolic model of Sphingomonas phyllosphaerae FA2
Built automatically with CarveMe from the RefSeq genome (Machado et al. 2018, PMID 30192979).

The model has 1642 reactions, 1178 metabolites and 706 genes. Metabolites by compartment: cytosol 818, periplasm 191, extracellular space 169.
The model file names no subsystems; reactions are grouped by the subsystem or pathway that their identifiers have in BiGG, VMH, KEGG or MetaCyc, so a group may be only a fragment of its pathway.

Subsystems (reactions, genes):
- Exchange and demand reactions: 171, 0
- Cofactor and Prosthetic Group Biosynthesis: 127, 99
- Cell Envelope Biosynthesis: 123, 43
- Transport, Inner Membrane: 122, 45
- Glycerophospholipid metabolism: 105, 17
- Alternate Carbon Metabolism: 86, 69
- Transport, Outer Membrane Porin: 79, 5
- Transport: 64, 25
- Nucleotide Salvage Pathway: 59, 38
- Membrane Lipid Metabolism: 53, 26
- Transport, extracellular: 35, 16
- Inorganic Ion Transport and Metabolism: 33, 23
- Arginine and proline metabolism: 29, 24
- Murein Recycling: 27, 18
- Oxidative Phosphorylation: 25, 29
- Transport, Outer Membrane: 22, 7
- Purine and Pyrimidine Biosynthesis: 21, 18
- Valine, leucine, and isoleucine metabolism: 20, 17
- Reactions with no subsystem: 20, 14
- Glycolysis / Gluconeogenesis: 20, 29
- Tyrosine, Tryptophan, and Phenylalanine Metabolism: 20, 20
- Histidine metabolism: 16, 15
- Lysine metabolism: 15, 6
- Folate Metabolism: 15, 9
- PHAs Metabolism: 14, 1
- Cysteine Metabolism: 13, 24
- Threonine and Lysine Metabolism: 13, 18
- Methionine Metabolism: 12, 11
- Pentose phosphate pathway: 12, 13
- Murein Biosynthesis: 12, 8
- Amino acids and related molecules: 11, 8
- Citric Acid Cycle: 11, 11
- Aromatic Compound degradation: 10, 3
- Nitrogen metabolism: 9, 7
- Glycine and Serine Metabolism: 9, 9
- Pyruvate metabolism: 7, 7
- Anaplerotic Reactions: 7, 7
- Tyrosine metabolism: 6, 4
- Aromatic Compounds Degradation, B Ketoadipate pathway: 6, 2
- Lipids: 6, 4
- Vitamins and Cofactor Biosynthesis: 6, 5
- Alanine and Aspartate Metabolism: 6, 6
- 4 hydroxyphenylacetate catabolism: 5, 2
- Sulfur metabolism: 5, 5
- Methylglyoxal Metabolism: 5, 11
- Valine, leucine and isoleucine degradation: 5, 3
- Fatty Acid Metabolism: 5, 0
- Central Metabolism: 5, 6
- Glucan Metabolism: 5, 3
- NAD Metabolism: 5, 2
- Fatty acid activation: 4, 3
- Xylan Metabolism: 4, 2
- Glutamate metabolism: 4, 5
- Glyoxylate Metabolism: 4, 1
- Lipopolysaccharide Biosynthesis / Recycling: 4, 0
- Aromatic Acid Breakdown: 3, 2
- Fatty Acid Degradation: 3, 3
- Butanoate metabolism: 3, 3
- Nucleotides: 3, 3
- Redox Metabolism: 3, 2
- Other Amino Acid Metabolism: 3, 4
- Polyprenyl Metabolism: 3, 2
- Fructose and mannose metabolism: 3, 1
- Galactose metabolism: 3, 1
- Glyoxylate and dicarboxylate metabolism: 3, 2
- Glycine, serine, alanine, and threonine metabolism: 3, 4
- Carbohydrates and related molecules: 3, 2
- Mannan Metabolism: 3, 1
- Nucleotides and nucleic acids: 3, 4
- Nucleotide Metabolism: 2, 2
- Purine metabolism: 2, 0
- TCA cycle: 2, 2
- Amino Acid Metabolism: 2, 3
- Glycerolipid metabolism: 2, 3
- Glycine, serine and threonine metabolism: 2, 0
- Starch and sucrose metabolism: 2, 2
- Pyrimidine metabolism: 2, 1
- Folate biosynthesis: 2, 1
- Riboflavin metabolism: 2, 3
- Glutathione metabolism: 2, 2
- Energy Metabolism: 2, 1
- Laminarine Metabolism: 2, 2
- Propanoate metabolism: 2, 2
- Sugar Metabolism: 2, 1
- Biomass and maintenance functions: 2, 3
- Respiration: 2, 2
- Benzoate degradation: 1, 1
- Urea cycle and metabolism of amino groups: 1, 1
- Carbohydrate Metabolism: 1, 0
- Coenzymes and prosthetic groups: 1, 1
- Purine metabolism (De novo): 1, 2
- IMP Biosynthesis: 1, 2
- Ubiquinone Biosynthesis: 1, 1
- Alternate Carbon and Nitrogen source, Amines and Polyamines Metabolism: 1, 1
- Cellulose Metabolism: 1, 1
- Methane metabolism: 1, 2
- Membrane Metabolism: 1, 0
- Calvin cycle/Pentose phosphate pathway: 1, 1
- Anaplerotic Pathway: 1, 0
- Inositol phosphate metabolism: 1, 1
- 1 2 Propanediol Catabolism: 1, 1
- Inositol Metabolism: 1, 1
- Other: 1, 0
- Nitrite metabolism: 1, 1
- Vitamin B6 metabolism: 1, 1
- Pyridoxine Metabolism: 1, 1
- Alternate Carbon source: 1, 0
- Pentose and glucuronate interconversions: 1, 0
- Secondary transporters: 1, 1
- Oxidoreduction of electron transfer metabolites: 1, 1
- SUC transport: 1, 0
- Cofactor and Prosthetic Group Metabolism: 1, 2
- Tryptophan metabolism: 1, 2
- Aminosugar metabolism: 1, 1
- Aromatic Compounds Degradation, Toluene Pathway: 1, 0

Biomass reaction Biomass reaction: 0.000215957 10-Formyltetrahydrofolate + 0.497466 L-Alanine + 0.000215957 S-Adenosyl-L-methionine + 0.286451 L-Arginine + 0.233442 L-Asparagine + 0.233442 L-Aspartate + 52.4155 ATP + 0.00504062 Calcium + 0.00504062 Chloride + 0.000557809 Coenzyme A + 9.68419e-05 Co2+ + 0.129292 CTP + 0.000686609 Cu2+ + 0.0886878 L-Cysteine + 0.0253397 DATP + 0.0261638 DCTP + 0.0261638 DGTP + 0.0253397 DTTP + 0.000215957 Flavin adenine dinucleotide oxidized + 0.00650293 Fe2+ + 0.00756142 Fe3+ + 0.254849 L-Glutamine + 0.254849 L-Glutamate + 0.59329 Glycine + 0.208303 GTP + 47.0666 H2O + 0.0917461 L-Histidine + 0.281354 L-Isoleucine + 0.189029 Potassium + 0.436303 L-Leucine + 0.332324 L-Lysine + 0.148832 L-Methionine + 0.00840103 Magnesium + 0.000215957 5,10-Methylenetetrahydrofolate + 0.000669178 Mn2+ + 9.68419e-05 Menaquinol 8 + 0.00177318 Nicotinamide adenine dinucleotide + 0.000432883 Nicotinamide adenine dinucleotide phosphate + 0.179414 L-Phenylalanine + 0.214074 L-Proline + 0.000215957 Pyridoxal 5'-phosphate + 0.000215957 Riboflavin + 0.208977 L-Serine + 0.004201 Sulfate + 0.000215957 5,6,7,8-Tetrahydrofolate + 0.000215957 Thiamine diphosphate + 0.245675 L-Threonine + 0.0550478 L-Tryptophan + 0.133541 L-Tyrosine + 0.0968419 Undecaprenyl-diphospho-N-acetylmuramoyl-(N-acetylglucosamine)-L-ala-D-glu-meso-2,6-diaminopimeloyl-D-ala-D-ala + 0.139553 UTP + 0.409798 L-Valine + 0.000330231 Zinc => 52.2462 ADP + 52.2462 H+ + 52.242 Phosphate + 0.749462 Diphosphate